Photosynthesis > photophosphorylation > photosystem II > PS-II complex > reaction center complex > cytochrome b559 heterodimer > component alpha/PsbE
Beta vulgaris subsp. vulgaris, MapMan bin assignment (MapMan store resource 534)

Identifier: 1.1.1.2.1.5.1
Parent bin: Photosynthesis > photophosphorylation > photosystem II > PS-II complex > reaction center complex > cytochrome b559 heterodimer

Genes assigned to this bin (2):
- alg63305.1
- bv2_037630_qtrs
